Lipid A biosynthesis in Microbulbifer agarilyticus GP101

Genome GCF_001999945.1 (Gammaproteobacteria); 9 of 9 orthologous groups present.

- LpxA, Acyl-[acyl carrier protein]--UDP-N-acetylglucosamine O-acyltransferase (COG1043; EC 2.3.1.129): Mag101_RS10730 (WP_077404606.1, 259 aa)
- LpxC, UDP-3-O-acyl-N-acetylglucosamine deacetylase (COG0774; EC 3.5.1.108): Mag101_RS13160 (WP_010132544.1, 304 aa)
- LpxD, UDP-3-O-[3-hydroxymyristoyl] glucosamine N-acyltransferase (COG1044; EC 2.3.1.191): Mag101_RS10740 (WP_077404612.1, 351 aa)
- LpxB, Lipid A disaccharide synthetase (COG0763; EC 2.4.1.182): Mag101_RS10725 (WP_077404603.1, 375 aa)
- LpxK, Tetraacyldisaccharide-1-P 4'-kinase (Lipid A 4'-kinase) (COG1663; EC 2.7.1.130): Mag101_RS08025 (WP_077403242.1, 343 aa)
- KdsA, 3-deoxy-D-manno-octulosonic acid (KDO) 8-phosphate synthase (COG2877; EC 2.5.1.55): Mag101_RS05390 (WP_077401875.1, 281 aa)
- KdsB, CMP-2-keto-3-deoxyoctulosonic acid synthetase (COG1212; EC 2.7.7.38): Mag101_RS08030 (WP_077403245.1, 261 aa)
- KdtA, 3-deoxy-D-manno-octulosonic-acid transferase (COG1519; EC 2.4.99.12;EC 2.4.99.13): Mag101_RS02570 (WP_077400376.1, 460 aa)
- LpxP, Palmitoleoyl-ACP: Kdo2-lipid-IV acyltransferase (COG1560; EC 2.3.1.242): Mag101_RS00060 (WP_077399060.1, 295 aa), Mag101_RS13635 (WP_077406101.1, 318 aa)
